4 hydroxyphenylacetate catabolism in Albidovulum xiamenense CGMCC 1 10789
Subsystem of EMBL GEMs Albidovulum xiamenense CGMCC 1 10789, a genome-scale metabolic model of Albidovulum xiamenense CGMCC 1 10789. It holds 4 reactions and 2 genes.
The model file names no subsystems; reactions are grouped by the subsystem or pathway that their identifiers have in BiGG, VMH, KEGG or MetaCyc, so a group may be only a fragment of its pathway.

- O2 + 3-4-Dihydroxyphenylacetate → H+ + 2-Hydroxy-5-carboxymethylmuconate-Semialdehyde in the cytosol. 3 4 dihydroxyphenylacetate 2 3 dioxygenase (EC 1.13.11.15), encoded by WP_092500801.1.
- H2O + Nicotinamide adenine dinucleotide + 2-Hydroxy-5-carboxymethylmuconate-Semialdehyde → 2 H+ + Nicotinamide adenine dinucleotide - reduced + 5-Carboxymethyl-2-hydroxymuconate in the cytosol. 4 carboxy 2 hydroxymuconate 6 semialdehyde dehydrogenase (EC 1.2.1.60), no gene assigned.
- 5-Carboxymethyl-2-hydroxymuconate → 5-Carboxy-2-oxohept-3-enedioate in the cytosol. 5 carboxymethyl 2 hydroxymuconate delta isomerase (EC 5.3.3.10), no gene assigned.
- H+ + 5-Carboxy-2-oxohept-3-enedioate → CO2 + 2-Hydroxyhepta-2-4-dienedioate in the cytosol. 5 carboxy 2 oxohept 3 enedioate decarboxylation, encoded by WP_092500562.1.